# A6HLW4
Organism: Rattus norvegicus (translated from human by orthology)
Evidence: text mining, prediction, high-throughput screens or automatic expansion of pathway diagrams; not curated as such by hand
Identifier: A6HLW4

Text-mined or predicted regulation:
1. Transcription factors without a cited paper, each regulates transcription of A6HLW4: A0A8I5ZMQ8, A6IHU9, Egr1, Esr1, Gata2, Hnf4a, Mitf, Prdm14, Runx1, Tal1, Tfap2c, Tp53 [PAZAR, DoRothEA confidence D]; A0A8I5ZMT2, A6HB98, A6JXS1, A6K7B1, Foxm1, Grhl2, Nme2, Nr5a2, Onecut1, Pou4f2, Sp4, Tead4 [ReMap, DoRothEA confidence D]; Foxa1, Gata3 [PAZAR, ReMap, DoRothEA confidence B]